# Ubiquitin mediated proteolysis - Prunus mume (Japanese apricot)
KEGG pathway pmum04120
Organism: Prunus mume (Japanese apricot) (Eukaryotes > Plants > Eudicots > Rose family)
The steps and any description are KEGG's general ones. This genome's genes are matched to them by orthology.
Class: Genetic Information Processing > Folding, sorting and degradation

Protein ubiquitination plays an important role in eukaryotic cellular processes. It mainly functions as a signal for 26S proteasome dependent protein degradation. The addition of ubiquitin to proteins being degraded is performed by a reaction cascade consisting of three enzymes, named E1 (ubiquitin activating enzyme), E2 (ubiquitin conjugating enzyme), and E3 (ubiquitin ligase). Each E3 has specificity to its substrate, or proteins to be targeted by ubiquitination. Many E3s are discovered in eukaryotes and they are classified into four types: HECT type, U-box type, single RING-finger type, and multi-subunit RING-finger type. Multi-subunit RING-finger E3s are exemplified by cullin-Rbx E3s and APC/C. They consist of a RING-finger-containing subunit (RBX1 or RBX2) that functions to bind E2s, a scaffold-like cullin molecule, adaptor proteins, and a target recognizing subunit that binds substrates.

Genes
- 103324495: polyubiquitin-A [K08770]
- 103342502: polyubiquitin isoform X1 [K08770]
- 107881829: polyubiquitin [K08770]
- 103333587: ubiquitin-60S ribosomal protein L40 [K02927]
- 103341751: ubiquitin-60S ribosomal protein L40 [K02927]
- 103321789: ubiquitin [K02977]
- 103327275: ubiquitin-40S ribosomal protein S27a [K02977]
- 103334185: ubiquitin-activating enzyme E1 1-like isoform X1 [K03178; EC 6.2.1.45]
- 103341389: ubiquitin-activating enzyme E1 1-like [K03178; EC 6.2.1.45]
- SAE1A (103338089): SUMO-activating enzyme subunit 1A-like [K10684; EC 6.2.1.45]
- SAE2 (103335702): SUMO-activating enzyme subunit 2 [K10685; EC 6.2.1.45]
- ECR1 (103322816): NEDD8-activating enzyme E1 catalytic subunit [K10686; EC 6.2.1.64]
- 103321620: ubiquitin-conjugating enzyme E2 2-like [K10573; EC 2.3.2.23]
- 103335771: ubiquitin-conjugating enzyme E2 1-like [K10573; EC 2.3.2.23]
- 103338405: ubiquitin-conjugating enzyme E2 2 [K10573; EC 2.3.2.23]
- 103338407: ubiquitin-conjugating enzyme E2 2 [K10573; EC 2.3.2.23]
- 103332380: probable ubiquitin-conjugating enzyme E2 [K06688; EC 2.3.2.23]

Related pathways
- Proteasome
